One subsystem of EMBL GEMs Cellulomonas iranensis NBRC 101100 JCM 18110, a genome-scale metabolic model of Cellulomonas iranensis NBRC 101100 JCM 18110: 6 reactions and 3 genes.
The model file names no subsystems; reactions are grouped by the subsystem or pathway that their identifiers have in BiGG, VMH, KEGG or MetaCyc, so a group may be only a fragment of its pathway.

1. 6-phospho-beta-galactosidase
   H2O + Lactose-6-phosphate → D-Glucose + D-Galactose 6-phosphate  (cytosol)
   Genes: WP_070320405.1

2. Galactose-6-phosphate isomerase
   D-Galactose 6-phosphate ⇌ D-Tagatose 6-phosphate  (cytosol)

3. Galactose 1 phosphate uridylyltransferase, EC 2.7.7.64
   Alpha-D-Galactose 1-phosphate + H+ + UTP ⇌ Diphosphate + UDPgalactose  (cytosol)
   Genes: WP_070319865.1

4. Raffinose galactohydrolase, EC 3.2.1.22
   H2O + Raffinose → D-Galactose + Sucrose  (cytosol)
   Genes: WP_082740017.1

5. Beta-glucuronidase (tryptophanyl)
   H2O + Tryptophanyl-beta-D-glucuronide → D-Glucuronate + H+ + L-Tryptophan  (cytosol)

6. Glucuronosyltransferase (tryptophanyl)
   L-Tryptophan + UDP-D-glucuronate ⇌ UDP + Tryptophanyl-beta-D-glucuronide  (cytosol)

Subsystem: Galactose metabolism